MapMan bin: Protein translocation > nucleus > nucleocytoplasmic transport > nuclear pore complex (NPC) > transmembrane ring > nucleoporin (NDC1)
Species: Capsicum annuum
Database: MapMan bin assignment (PLAZA 5.0)
Identifier: 23.5.1.1.4.2
Parent bin: Protein translocation > nucleus > nucleocytoplasmic transport > nuclear pore complex (NPC) > transmembrane ring

Genes assigned to this bin (1):
- CAN.G1631.5
